Pathway: Cyanoamino acid metabolism - Saccharolobus sp. A20
KEGG pathway sula00460
Organism: Saccharolobus sp. A20 (Prokaryotes > Archaea > Thermoproteota > Saccharolobus)
Derived from the reference map by orthology, which does not show that the pathway is active here.
Class: Metabolism > Metabolism of other amino acids

[Reactions]
3-Cyano-L-alanine => gamma-Glutamyl-beta-cyanoalanine. 3-Cyano-L-alanine + L-Glutamate <=> gamma-Glutamyl-beta-cyanoalanine + H2O (R03970, EC 2.3.2.2). Catalysed by gamma-glutamyltranspeptidase / glutathione hydrolase: BFU36_05985.
3-Aminopropiononitrile => gamma-Glutamyl-beta-aminopropiononitrile. 3-Aminopropiononitrile + L-Glutamate <=> gamma-Glutamyl-beta-aminopropiononitrile + H2O (R03971, EC 2.3.2.2). Catalysed by gamma-glutamyltranspeptidase / glutathione hydrolase: BFU36_05985.
Glycine <=> L-Serine. 5,10-Methylenetetrahydrofolate + Glycine + H2O <=> Tetrahydrofolate + L-Serine (R00945, EC 2.1.2.1). Catalysed by glycine hydroxymethyltransferase: BFU36_04420.
